# Streptomycin biosynthesis - Defluviicoccus sp. SSA4
KEGG pathway dex00521
Organism: Defluviicoccus sp. SSA4 (Prokaryotes > Bacteria > Alphaproteobacteria > Defluviicoccus)
Derived from the reference map by orthology, which does not show that the pathway is active here.
Class: Metabolism > Biosynthesis of other secondary metabolites

## dTDP-L-Rha biosynthesis, Glc-1P => dTDP-L-Rha (module M00793, complete in this genome)
(1) D-Glucose 1-phosphate => dTDP-glucose. dTTP + D-Glucose 1-phosphate <=> Diphosphate + dTDP-glucose (R02328, EC 2.7.7.24). Catalysed by glucose-1-phosphate thymidylyltransferase: rfbA (HWD60_07555).
(2) dTDP-glucose => dTDP-4-oxo-6-deoxy-D-glucose. dTDP-glucose <=> dTDP-4-oxo-6-deoxy-D-glucose + H2O (R06513, EC 4.2.1.46). Catalysed by dTDP-glucose 4,6-dehydratase: rfbB (HWD60_07545).
(3) dTDP-4-oxo-6-deoxy-D-glucose <=> dTDP-4-dehydro-beta-L-rhamnose (R06514, EC 5.1.3.13). Catalysed by dTDP-4-dehydrorhamnose 3,5-epimerase: rfbC (HWD60_07540).
(4) dTDP-4-dehydro-beta-L-rhamnose => dTDP-L-rhamnose. dTDP-L-rhamnose + NADP+ <=> dTDP-4-dehydro-beta-L-rhamnose + NADPH + H+ (R02777, EC 1.1.1.133). Catalysed by dTDP-4-dehydrorhamnose reductase: rfbD (HWD60_07550).

## Further reactions
- D-Glucose 1-phosphate <=> D-Glucose 6-phosphate (R08639, EC 5.4.2.2). Catalysed by phosphoglucomutase: HWD60_08610.
- D-Glucose => D-Glucose 6-phosphate. ATP + D-Glucose <=> ADP + D-Glucose 6-phosphate (R00299, EC 2.7.1.2). Catalysed by glucokinase: glk (HWD60_15735).

## Modules complete in this genome
- dTDP-L-Rha biosynthesis, Glc-1P => dTDP-L-Rha (M00793)
